Multi-process regulation > circadian clock system > time-of-day-dependent expressed repressor (PRR)
Cucumis sativus L., MapMan bin assignment (PLAZA 5.0)

Identifier: 27.1.4
Parent bin: Multi-process regulation > circadian clock system

Genes assigned to this bin (2):
- CsaV3_4G024430
- CsaV3_5G000090
